Ribosome 30S subunit in Peterkaempfera bronchialis DSM 106435

Genome GCF_003258605.2 (Actinomycetota); 20 of 21 orthologous groups present.

- RpsA, Ribosomal protein S1 (COG0539): C7M71_RS05720 (WP_111493055.1, 495 aa)
- RpsB, Ribosomal protein S2 (COG0052): C7M71_RS21695 (WP_111492969.1, 305 aa)
- RpsC, Ribosomal protein S3 (COG0092): C7M71_RS11865 (WP_111489783.1, 278 aa)
- RpsD, Ribosomal protein S4 or related protein (COG0522): C7M71_RS28370 (WP_111490706.1, 203 aa)
- RpsE, Ribosomal protein S5 (COG0098): C7M71_RS11810 (WP_111489791.1, 203 aa)
- RpsF, Ribosomal protein S6 (COG0360): C7M71_RS15370 (WP_111491422.1, 96 aa)
- RpsG, Ribosomal protein S7 (COG0049): C7M71_RS11925 (WP_055588949.1, 156 aa)
- RpsH, Ribosomal protein S8 (COG0096): C7M71_RS11825 (WP_111489788.1, 135 aa)
- RpsI, Ribosomal protein S9 (COG0103): C7M71_RS11730 (WP_229759109.1, 164 aa)
- RpsJ, Ribosomal protein S10 (COG0051): C7M71_RS11900 (WP_020549238.1, 102 aa)
- RpsK, Ribosomal protein S11 (COG0100): C7M71_RS11765 (WP_037575384.1, 135 aa)
- RpsL, Ribosomal protein S12 (COG0048): C7M71_RS11930 (WP_014144289.1, 123 aa)
- RpsM, Ribosomal protein S13 (COG0099): C7M71_RS11770 (WP_111489796.1, 126 aa), C7M71_RS28495 (WP_055588796.1, 108 aa)
- RpsN, Ribosomal protein S14 (COG0199): C7M71_RS04785 (WP_111493140.1, 101 aa), C7M71_RS11830 (WP_055585129.1, 61 aa)
- RpsO, Ribosomal protein S15P/S13E (COG0184): C7M71_RS22020 (WP_111490535.1, 96 aa)
- RpsP, Ribosomal protein S16 (COG0228): C7M71_RS21615 (WP_111491607.1, 145 aa)
- RpsQ, Ribosomal protein S17 (COG0186): C7M71_RS11850 (WP_111489786.1, 92 aa)
- RpsR, Ribosomal protein S18 (COG0238): C7M71_RS04775 (WP_111493138.1, 81 aa), C7M71_RS15360 (WP_055590023.1, 78 aa)
- RpsS, Ribosomal protein S19 (COG0185): C7M71_RS11875 (WP_111489782.1, 93 aa)
- RpsT, Ribosomal protein S20 (COG0268): C7M71_RS08725 (WP_111491133.1, 89 aa)
Not found in this genome: RpsU (COG0828)
